Protoporphyrin-IX biosynthesis in Corynebacterium yudongzhengii

Class: Porphyrin-containing compound metabolism. Proteins placed by automatic annotation (unreviewed entries).

Sub-pathway: 5-aminolevulinate from L-glutamyl-tRNA(Glu)
Step 1 of 2: glutamyl-tRNA reductase (EC 1.2.1.70). Genes: hemA (DF222_00120, A0A2U1T9M8)
  (S)-4-amino-5-oxopentanoate + tRNA(Glu) + NADP(+) = L-glutamyl-tRNA(Glu) + NADPH + H(+) [RHEA:12344]
Step 2 of 2: glutamate-1-semialdehyde 2,1-aminomutase (EC 5.4.3.8). Genes: hemL (DF222_00180, A0A2U1T9N8)
  (S)-4-amino-5-oxopentanoate = 5-aminolevulinate [RHEA:14265]

Sub-pathway: coproporphyrinogen-III from 5-aminolevulinate
Step 1 of 4: porphobilinogen synthase (EC 4.2.1.24). Genes: DF222_00150 (A0A2U1T9Z0)
  2 5-aminolevulinate = porphobilinogen + 2 H2O + H(+) [RHEA:24064]
Step 4 of 4: uroporphyrinogen decarboxylase (EC 4.1.1.37). Genes: hemE (DF222_00170, A0A2U1T9L6)
  uroporphyrinogen III + 4 H(+) = coproporphyrinogen III + 4 CO2 [RHEA:19865]
